Organism: Oryza alta
Source: MapMan bin assignment (PLAZA 5.0)

Genes assigned to this bin (22):
GWHGAZTO091101, GWHGAZTO000772, GWHGAZTO073628, GWHGAZTO080505, GWHGAZTO068493, GWHGAZTO068727, GWHGAZTO016750, GWHGAZTO042719, GWHGAZTO049057, GWHGAZTO016990, GWHGAZTO042720, GWHGAZTO088772, GWHGAZTO073503, GWHGAZTO090383, GWHGAZTO040001, GWHGAZTO095700, GWHGAZTO073627, GWHGAZTO030842, GWHGAZTO089117, GWHGAZTO088983, GWHGAZTO042718, GWHGAZTO022408

MapMan bin: Solute transport > primary active transport > P-type ATPase superfamily > P1 family > P1B-type heavy metal cation-transporting ATPase (HMA)
Identifier: 24.1.2.1.1
Parent bin: Solute transport > primary active transport > P-type ATPase superfamily > P1 family
